One subsystem of Agaricus_bisporus_var._burnettii_JB137-S8_JB137-s8_GCF_000300555.1-O--143.85256190450224 (zoey-rw/soil_microbe_GEMs), a genome-scale metabolic model of Agaricus bisporus var. burnettii: 12 reactions and 11 genes.
The model file names no subsystems; reactions are grouped by the subsystem or pathway that their identifiers have in BiGG, VMH, KEGG or MetaCyc, so a group may be only a fragment of its pathway.

reaction | equation | compartment | EC | gene rule | PMID
protoporphyrinogen-IX:oxygen oxidoreductase (1.3.3.4) | 3 dioxygen + protoporphyrinogen(2-) -> 3 hydrogen peroxide + protoporphyrin(2-) | mitochondrion | 1.3.3.4 | XP_007331936.1 | -
protoheme ferro-lyase (protoporphyrin-forming) (4.99.1.1) | iron(2+) + protoporphyrin(2-) -> 2 H+ + ferroheme b | mitochondrion | 4.99.1.1 | XP_007328511.1 | -
Cytochrome c apocytochrome-c-lyase (4.4.1.17) | ferroheme b <-> ferrocytochrome c | mitochondrion | 4.4.1.17 | XP_007327570.1 | -
5-aminolevulinate hydro-lyase (adding 5-aminolevulinate and cyclizing porphobilinogen-forming) (4.2.1.24 | 2 5-amino-4-oxopentanoate + H+ -> 2 H2O + porphobilinogen(1-) | cytosol | 4.2.1.24 | XP_007328581.1 | -
porphobilinogen:(4-[2-carboxyethyl]-3-[carboxymethyl]pyrrol-2-yl)methyltransferase (hydrolysing) (2.5.1.61) | H2O + 4 porphobilinogen(1-) -> hydroxymethylbilane + 4 ammonium | cytosol | 2.5.1.61 | XP_007325531.1 | -
Hydroxymethylbilane hydro-lyase(cyclizing) (4.2.1.75) | hydroxymethylbilane -> H2O + uroporphyrinogen III(8-) | cytosol | 4.2.1.75 | XP_007332759.1 | -
S-adenosyl-L-methionine:uroporphyrin-III C-methyltransferase (2.1.1.107) | 2 S-adenosyl-L-methionine zwitterion + uroporphyrinogen III(8-) -> 2 S-adenosyl-L-homocysteine zwitterion + dihydrosirohydrochlorin + 4 H+ | cytosol | 2.1.1.107 | XP_007325235.1 | -
S-Adenosyl-L-methionine:uroporphyrin-III C-methyltransferase (1.3.1.76) | dihydrosirohydrochlorin + NAD(1-) -> H+ + NADH(2-) + sirohydrochlorin(8-) | cytosol | 1.3.1.76 | XP_007326510.1 | -
S-Adenosyl-L-methionine:uroporphyrin-III C-methyltransferase (4.99.1.4) | iron(2+) + sirohydrochlorin(8-) -> 2 H+ + siroheme(8-) | cytosol | 4.99.1.4 | XP_007326510.1 | -
Uroporphyrinogen-III carboxy-lyase (4.1.1.37) | 4 H+ + uroporphyrinogen III(8-) -> 4 CO2 + coproporphyrinogen III(4-) | cytosol | 4.1.1.37 | XP_007328844.1 | -
Coproporphyrinogen:oxygen oxidoreductase(decarboxylating) (1.3.3.3) | coproporphyrinogen III(4-) + 2 H+ + dioxygen -> 2 CO2 + 2 H2O + protoporphyrinogen(2-) | cytosol | 1.3.3.3 | XP_007327590.1 | -
L-glutamate:tRNA(Glu) ligase (AMP-forming) (6.1.1.17|6.1.1.24) | ATP(4-) + L-glutamate + tRNA(Glu) -> AMP(2-) + Glu-tRNA(Glu) + diphosphate(3-) | cytosol | 6.1.1.17, 6.1.1.24 | XP_007326562.1 | -

Subsystem: Porphyrin and chlorophyll metabolism